Protein modification > phosphorylation > TKL protein kinase activities > URK protein kinase activities > URK-3 protein kinase
Solanum tuberosum, MapMan bin assignment (Mercator4 v7, UniTato)

Identifier: 18.4.1.26.3
Parent bin: Protein modification > phosphorylation > TKL protein kinase activities > URK protein kinase activities

Genes assigned to this bin (1):
- Soltu.DM.10G000320
